Secondary Metabolites: Trehalose Biosynthesis and Metabolism (SMP0457489)

Organism: Escherichia coli O103:H2 str. 12009
Category: Metabolite Pathway / Metabolic
Propagated by homology from SMP0000984

Description
Threhalose biosynthesis begins with an Alpha-D-glucose-1-phosphate interacting with an ATP through a glucose-1-phosphate adenylyltransferase resulting in the release of a pyrophosphate and an ADP-glucose. The latter compound interacts in a reversible reaction with an amylose through a glycogen synthase resulting in the release of an ADP and an amylose. Amylose then interacts in a reversible reaction with 1,4-α-glucan branching enzyme resulting in a glycogen Glycogen can also be produced by a reversible reaction with Amylose through a maltodextrin phosphorylase, releasing a phosphate and a glycogen. Glycogen is then transformed into trehalose through a glycogen debranching enzyme. Alpha Alpha Trehalose can be degraded by reacting with with a water molecule through a cytoplasmic trehalase resulting in the release of a Beta-D-glucose and an Alpha-D-glucose.phosphorylated resulting in a Beta-D-glucose 6-phosphate. This compound is phosphorylated and can then join glycolysis Alpha Alpha Trehalose can be degraded in the periplasmic space by reacting with with a water molecule through a periplasmic trehalase resulting in the release of a Beta-D-glucose and an Alpha-D-glucose. The beta-D-glucose can be transported into the cytosol through a PTS permease where it is phosphorylated resulting in a Beta-D-glucose 6-phosphate. This compound can then join glycolysis

Reactions among these elements
1. Amylose => Glycogen; catalysed by 1,4-alpha-glucan-branching enzyme
2. Glycogen <=> α,α-trehalose; catalysed by glycogen debranching enzyme
3. α,α-trehalose + Water => α-D-Glucose + β-D-Glucose; catalysed by cytoplasmic trehalase, periplasmic trehalase
4. α-D-Glucose <=> β-D-Glucose
5. β-D-Glucose + Adenosine triphosphate => β-D-Glucose 6-phosphate + Adenosine diphosphate; catalysed by Glucokinase, glucokinase
6. 4 Amylose => Glycogen + 2 α-D-Glucose; catalysed by Glycogen debranching enzyme
7. α-D-glucose-1-phosphate + Adenosine triphosphate => ADP-glucose + Pyrophosphate; catalysed by  glucose-1-phosphate adenylyltransferase
8. ADP-glucose + Amylose <=> Amylose + Adenosine diphosphate; catalysed by glycogen synthase
9. α-D-glucose-1-phosphate + Amylose <=> Phosphate + Glycogen; catalysed by maltodextrin phosphorylase

Compounds and other labels in the diagram
Adenosine diphosphate; Adenosine triphosphate; ADP-glucose; Amylose; Fructose 1,6-bisphosphate; Glycogen; Hydrogen Ion; Magnesium; Phosphate; Pyridoxal 5'-phosphate; Pyrophosphate; Water; α,α-trehalose; α-D-Glucose; α-D-glucose-1-phosphate; β-D-Glucose; β-D-Glucose 6-phosphate

References
PMID 3097003, PMID 9278503, PMID 16738553, PMID 15687211, PMID 8041620, PMID 9023215, PMID 9205837, PMID 3013861, PMID 1710760, PMID 2671658, PMID 8905232, PMID 6283313, PMID 3037809, PMID 1339262, PMID 1320612, PMID 6300111, PMID 3023349